Organism: Nicotiana benthamiana. Proteins placed by automatic annotation (unreviewed entries).

Other members. Genes: D7RX00, D7RX01, Q0WYC0, SKP1.3 (Q84UV6), SKP1L1 (A0A0K0PT05), SKP1.2 (A0A0K0PTC5), SKP1.1 (A0A0K0PU31), A0A240EUV1

Pathway: protein ubiquitination (protein modification) in Nicotiana benthamiana.
